Organism: Urocynchramus pylzowi. Proteins placed by automatic annotation (unreviewed entries).

Sub-pathway: 5-amino-1-(5-phospho-D-ribosyl)imidazole from N(2)-formyl-N(1)-(5-phospho-D-ribosyl)glycinamide
Step 2 of 2: phosphoribosylformylglycinamidine cyclo-ligase (EC 6.3.3.1); phosphoribosylamine--glycine ligase (EC 6.3.4.13); phosphoribosylglycinamide formyltransferase 1 (EC 2.1.2.2). Genes: Gart (UROPYL_R10010, A0A7K5TET7)
  2-formamido-N(1)-(5-O-phospho-beta-D-ribosyl)acetamidine + ATP = 5-amino-1-(5-phospho-beta-D-ribosyl)imidazole + ADP + phosphate + H(+) [RHEA:23032]
  5-phospho-beta-D-ribosylamine + glycine + ATP = N(1)-(5-phospho-beta-D-ribosyl)glycinamide + ADP + phosphate + H(+) [RHEA:17453]
  N(1)-(5-phospho-beta-D-ribosyl)glycinamide + (6R)-10-formyltetrahydrofolate = N(2)-formyl-N(1)-(5-phospho-beta-D-ribosyl)glycinamide + (6S)-5,6,7,8-tetrahydrofolate + H(+) [RHEA:15053]

Sub-pathway: 5-amino-1-(5-phospho-D-ribosyl)imidazole-4-carboxamide from 5-amino-1-(5-phospho-D-ribosyl)imidazole-4-carboxylate
Step 2 of 2: adenylosuccinate lyase (EC 4.3.2.2). Genes: Adsl (UROPYL_R10513, A0A7K5TCR5)
  N(6)-(1,2-dicarboxyethyl)-AMP = fumarate + AMP [RHEA:16853]
  (2S)-2-[5-amino-1-(5-phospho-beta-D-ribosyl)imidazole-4-carboxamido]succinate = 5-amino-1-(5-phospho-beta-D-ribosyl)imidazole-4-carboxamide + fumarate [RHEA:23920]

Sub-pathway: IMP from 5-formamido-1-(5-phospho-D-ribosyl)imidazole-4-carboxamide
Step 1 of 1: IMP cyclohydrolase (EC 3.5.4.10); phosphoribosylaminoimidazolecarboxamide formyltransferase (EC 2.1.2.3). Genes: Atic (UROPYL_R12512, A0A7K5TG08)
  IMP + H2O = 5-formamido-1-(5-phospho-D-ribosyl)imidazole-4-carboxamide [RHEA:18445]
  (6R)-10-formyltetrahydrofolate + 5-amino-1-(5-phospho-beta-D-ribosyl)imidazole-4-carboxamide = 5-formamido-1-(5-phospho-D-ribosyl)imidazole-4-carboxamide + (6S)-5,6,7,8-tetrahydrofolate [RHEA:22192]
  10-formyldihydrofolate + 5-amino-1-(5-phospho-beta-D-ribosyl)imidazole-4-carboxamide = 5-formamido-1-(5-phospho-D-ribosyl)imidazole-4-carboxamide + 7,8-dihydrofolate [RHEA:59144]

Not placed at a step:
Other members. Genes: Airc (UROPYL_R10750, A0A7K5T4C0)

Pathway: IMP biosynthesis via de novo pathway (purine metabolism) in Urocynchramus pylzowi.
